4-amino-4-deoxy-alpha-L-arabinose undecaprenyl phosphate biosynthesis in Photorhabdus khanii NC19

Class: Glycolipid biosynthesis. Proteins placed by automatic annotation (unreviewed entries).

Sub-pathway: 4-amino-4-deoxy-alpha-L-arabinose undecaprenyl phosphate from UDP-4-deoxy-4-formamido-beta-L-arabinose and undecaprenyl phosphate
Step 1 of 2: undecaprenyl-phosphate 4-deoxy-4-formamido-L-arabinose transferase (EC 2.4.2.53). Genes: arnC (PTE_03812, W3V601)
  UDP-4-deoxy-4-formamido-beta-L-arabinose + di-trans,octa-cis-undecaprenyl phosphate = 4-deoxy-4-formamido-alpha-L-arabinopyranosyl di-trans,octa-cis-undecaprenyl phosphate + UDP [RHEA:27722]
Step 2 of 2: 4-deoxy-4-formamido-L-arabinose-phosphoundecaprenol deformylase (EC 3.5.1.n3). Genes: arnD (PTE_03814, W3V3F8)
  4-deoxy-4-formamido-alpha-L-arabinopyranosyl di-trans,octa-cis-undecaprenyl phosphate + H2O = 4-amino-4-deoxy-alpha-L-arabinopyranosyl di-trans,octa-cis-undecaprenyl phosphate + formate [RHEA:27734]
